L-arabinose degradation via L-ribulose in Xylanibacter rarus

Class: Carbohydrate degradation. Proteins placed by automatic annotation (unreviewed entries).

Sub-pathway: D-xylulose 5-phosphate from L-arabinose (bacterial route)
Step 1 of 3: L-arabinose isomerase (EC 5.3.1.4). Genes: araA (ACU52_05975, A0A8E1QY00)
  beta-L-arabinopyranose = L-ribulose [RHEA:14821]
Step 2 of 3: ribulokinase (EC 2.7.1.16). Genes: araB (ACU52_05970, A0A8E1QXZ9)
  D-ribulose + ATP = D-ribulose 5-phosphate + ADP + H(+) [RHEA:17601]
  L-ribulose + ATP = L-ribulose 5-phosphate + ADP + H(+) [RHEA:22072]
